MapMan bin: Cell cycle organisation > cytokinesis > preprophase microtubule organization > TON1-TRM-PP2A (TTP) preprophase band formation complex
Species: Asparagus officinalis
Database: MapMan bin assignment (PLAZA 5.0)
Identifier: 13.4.1.2
Parent bin: Cell cycle organisation > cytokinesis > preprophase microtubule organization
Child terms with annotated genes: Cell cycle organisation > cytokinesis > preprophase microtubule organization > TON1-TRM-PP2A (TTP) preprophase band formation complex > component TON1 (1); Cell cycle organisation > cytokinesis > preprophase microtubule organization > TON1-TRM-PP2A (TTP) preprophase band formation complex > component TRM (1); Cell cycle organisation > cytokinesis > preprophase microtubule organization > TON1-TRM-PP2A (TTP) preprophase band formation complex > catalytic component PP2A-phosphatase (5); Cell cycle organisation > cytokinesis > preprophase microtubule organization > TON1-TRM-PP2A (TTP) preprophase band formation complex > scaffolding component PP2A-phosphatase (4); Cell cycle organisation > cytokinesis > preprophase microtubule organization > TON1-TRM-PP2A (TTP) preprophase band formation complex > PP2A-phosphatase regulatory component TON2/FASS (1)

Cell cycle organisation > cytokinesis > preprophase microtubule organization > TON1-TRM-PP2A (TTP) preprophase band formation complex > component TON1 (1):
evm.TU.AsparagusV1_02.221.V1.1

Cell cycle organisation > cytokinesis > preprophase microtubule organization > TON1-TRM-PP2A (TTP) preprophase band formation complex > component TRM (1):
evm.TU.AsparagusV1_06.1998.V1.1

Cell cycle organisation > cytokinesis > preprophase microtubule organization > TON1-TRM-PP2A (TTP) preprophase band formation complex > catalytic component PP2A-phosphatase (5):
evm.TU.AsparagusV1_01.2278.V1.1 evm.TU.AsparagusV1_05.2331.V1.1 evm.TU.AsparagusV1_06.831.V1.1 evm.TU.AsparagusV1_08.919.V1.1 evm.TU.AsparagusV1_Unassigned.950.V1.1

Cell cycle organisation > cytokinesis > preprophase microtubule organization > TON1-TRM-PP2A (TTP) preprophase band formation complex > scaffolding component PP2A-phosphatase (4):
- evm.TU.AsparagusV1_Unassigned.854.V1.1
- evm.TU.AsparagusV1_05.1406.V1.1
- evm.TU.AsparagusV1_05.2205.V1.1
- evm.TU.AsparagusV1_05.1405.V1.1

Cell cycle organisation > cytokinesis > preprophase microtubule organization > TON1-TRM-PP2A (TTP) preprophase band formation complex > PP2A-phosphatase regulatory component TON2/FASS (1):
- evm.TU.AsparagusV1_02.2085.V1.1
